Pathway: Folate transport and metabolism - Acidianus brierleyi
KEGG pathway abri04981
Organism: Acidianus brierleyi (Prokaryotes > Archaea > Thermoproteota > Acidianus)
Genes are placed on KEGG's reference pathway by orthology. The organism may not use every step.
Only part of this genome's gene assignments is listed here.
Class: Organismal Systems > Digestive system

Genes:
  DFR85_10230: aminotransferase class I/II-fold pyridoxal phosphate-dependent enzyme [K00600; EC 2.1.2.1]
